celecoxib pharmacodynamics pathway
Mus musculus, Rat Genome Database Pathway Ontology annotations

The pathway of celecoxib-target interaction and of the biochemical or physiological responses to drug. Celecoxib is a selective inhibitor of cyclooxygenase 2 used for the treatment of osteoarthritis and rheumatoid arthritis. Genetic variations can cause differences in the response of the organism to the drug.

Identifier: PW:0000763
Parent terms: is a celecoxib drug pathway
Evidence codes: ISO sequence orthology

Genes annotated directly: ISO from SMPDB (33):
Akr1c18, Alox12, Alox12b, Alox15, Alox5, Alox8, Cbr1, Cyp2b10, Cyp2c29, Cyp2c65, Cyp2c66, Cyp2d22, Cyp2e1, Cyp2j9, Cyp2u1, Cyp3a11, Cyp4a31, Cyp4f13, Cyp4f16, Cyp4f18, Ephx2, Ggt1, Gpx1, Lta4h, Ltc4s,
Prxl2b, Ptgds, Ptges, Ptgis, Ptgs1, Ptgs2, Tbxas1, Ugt1a10
